UDP-alpha-D-glucuronate biosynthesis in Azospirillum doebereinerae

Class: Nucleotide-sugar biosynthesis. Proteins placed by automatic annotation (unreviewed entries).

Sub-pathway: UDP-alpha-D-glucuronate from UDP-alpha-D-glucose
Step 1 of 1: UDP-glucose 6-dehydrogenase (EC 1.1.1.22). Genes: EJ913_29050 (A0A3S0X717), EJ913_16820 (A0A3S1CG29)
  UDP-alpha-D-glucose + 2 NAD(+) + H2O = UDP-alpha-D-glucuronate + 2 NADH + 3 H(+) [RHEA:23596]
